Terpenoid backbone biosynthesis - Candidatus Tenderia electrophaga
KEGG pathway tee00900
Organism: Candidatus Tenderia electrophaga (Prokaryotes > Bacteria > other Gammaproteobacteria > Tenderia)
Projected from a reference pathway through KEGG orthologs, so not all of it need apply to this organism.
Class: Metabolism > Metabolism of terpenoids and polyketides

Terpenoids, also known as isoprenoids, are a large class of natural products consisting of isoprene (C5) units. There are two biosynthetic pathways, the mevalonate pathway and the non-mevalonate pathway or the MEP/DOXP pathway, for the terpenoid building blocks: isopentenyl diphosphate (IPP) and dimethylallyl diphosphate (DMAPP). The action of prenyltransferases then generates higher-order building blocks: geranyl diphosphate (GPP), farsenyl diphosphate (FPP), and geranylgeranyl diphosphate (GGPP), which are the precursors of monoterpenoids (C10), sesquiterpenoids (C15), and diterpenoids (C20), respectively. Condensation of these building blocks gives rise to the precursors of sterols (C30) and carotenoids (C40). The MEP/DOXP pathway is absent in higher animals and fungi, but in green plants the MEP/DOXP and mevalonate pathways co-exist in separate cellular compartments. The MEP/DOXP pathway, operating in the plastids, is responsible for the formation of essential oil monoterpenes and linalyl acetate, some sesquiterpenes, diterpenes, and carotenoids and phytol. The mevalonate pathway, operating in the cytosol, gives rise to triterpenes, sterols, and most sesquiterpenes.

C5 isoprenoid biosynthesis, non-mevalonate pathway (module M00096, partly present):
1) D-Glyceraldehyde 3-phosphate + Pyruvate <=> 1-Deoxy-D-xylulose 5-phosphate. Pyruvate + D-Glyceraldehyde 3-phosphate <=> 1-Deoxy-D-xylulose 5-phosphate + CO2 (R05636, EC 2.2.1.7). Catalysed by 1-deoxy-D-xylulose-5-phosphate synthase: Tel_01235.
2) 1-Deoxy-D-xylulose 5-phosphate => 2-C-Methyl-D-erythritol 4-phosphate. 2-C-Methyl-D-erythritol 4-phosphate + NADP+ <=> 1-Deoxy-D-xylulose 5-phosphate + NADPH + H+ (R05688, EC 1.1.1.267). Catalysed by 1-deoxy-D-xylulose-5-phosphate reductoisomerase: Tel_08055.
3) 2-C-Methyl-D-erythritol 4-phosphate => 4-(Cytidine 5'-diphospho)-2-C-methyl-D-erythritol. 2-C-Methyl-D-erythritol 4-phosphate + CTP <=> 4-(Cytidine 5'-diphospho)-2-C-methyl-D-erythritol + Diphosphate (R05633, EC 2.7.7.60). Catalysed by 2-C-methyl-D-erythritol 4-phosphate cytidylyltransferase: ispD (Tel_08160).
4) 4-(Cytidine 5'-diphospho)-2-C-methyl-D-erythritol => 2-Phospho-4-(cytidine 5'-diphospho)-2-C-methyl-D-erythritol. 4-(Cytidine 5'-diphospho)-2-C-methyl-D-erythritol + ATP <=> 2-Phospho-4-(cytidine 5'-diphospho)-2-C-methyl-D-erythritol + ADP (R05634, EC 2.7.1.148). Catalysed by 4-diphosphocytidyl-2-C-methyl-D-erythritol kinase: Tel_15190.
5) 2-Phospho-4-(cytidine 5'-diphospho)-2-C-methyl-D-erythritol => 2-C-Methyl-D-erythritol 2,4-cyclodiphosphate. 2-Phospho-4-(cytidine 5'-diphospho)-2-C-methyl-D-erythritol <=> 2-C-Methyl-D-erythritol 2,4-cyclodiphosphate + CMP (R05637, EC 4.6.1.12). Catalysed by 2-C-methyl-D-erythritol 2,4-cyclodiphosphate synthase: ispF (Tel_08165).
6) 2-C-Methyl-D-erythritol 2,4-cyclodiphosphate => 1-Hydroxy-2-methyl-2-butenyl 4-diphosphate. 2-C-Methyl-D-erythritol 2,4-cyclodiphosphate + 2 Reduced ferredoxin <=> 1-Hydroxy-2-methyl-2-butenyl 4-diphosphate + H2O + 2 Oxidized ferredoxin (R08689, EC 1.17.7.1). Catalysed by (E)-4-hydroxy-3-methylbut-2-enyl-diphosphate synthase: Tel_11010. Alternatively: 1-Hydroxy-2-methyl-2-butenyl 4-diphosphate + H2O + Oxidized flavodoxin <=> 2-C-Methyl-D-erythritol 2,4-cyclodiphosphate + Reduced flavodoxin (R10859, EC 1.17.7.3). Catalysed by (E)-4-hydroxy-3-methylbut-2-enyl-diphosphate synthase: Tel_11010.
7) 1-Hydroxy-2-methyl-2-butenyl 4-diphosphate => Isopentenyl diphosphate. 1-Hydroxy-2-methyl-2-butenyl 4-diphosphate + 2 Reduced ferredoxin + 2 H+ <=> Isopentenyl diphosphate + 2 Oxidized ferredoxin + H2O (R05884, EC 1.17.7.4). Catalysed by 4-hydroxy-3-methylbut-2-en-1-yl diphosphate reductase: ispH (Tel_00825).
8) Isopentenyl diphosphate <=> Dimethylallyl diphosphate. Reaction R01123. No gene is listed for this step.

C10-C20 isoprenoid biosynthesis, bacteria (module M00364, partly present):
1) Dimethylallyl diphosphate + Isopentenyl diphosphate => Geranyl diphosphate. Dimethylallyl diphosphate + Isopentenyl diphosphate <=> Diphosphate + Geranyl diphosphate (R01658, EC 2.5.1.1). Catalysed by geranylgeranyl diphosphate synthase, type II: Tel_01240.
2) Geranyl diphosphate + Isopentenyl diphosphate => trans,trans-Farnesyl diphosphate. Geranyl diphosphate + Isopentenyl diphosphate <=> Diphosphate + trans,trans-Farnesyl diphosphate (R02003, EC 2.5.1.10). Catalysed by geranylgeranyl diphosphate synthase, type II: Tel_01240.
3) trans,trans-Farnesyl diphosphate + Isopentenyl diphosphate => Geranylgeranyl diphosphate. trans,trans-Farnesyl diphosphate + Isopentenyl diphosphate <=> Diphosphate + Geranylgeranyl diphosphate (R02061, EC 2.5.1.29). Catalysed by geranylgeranyl diphosphate synthase, type II: Tel_01240.

Further reactions:
* Acetyl-CoA <=> Acetoacetyl-CoA. 2 Acetyl-CoA <=> CoA + Acetoacetyl-CoA (R00238, EC 2.3.1.9). Catalysed by acetyl-CoA C-acetyltransferase: Tel_15660.
* trans-Anhydromevalonate 5-phosphate => Isopentenyl phosphate. trans-Anhydromevalonate 5-phosphate <=> Isopentenyl phosphate + CO2 (R12895, EC 4.1.1.126). Catalysed by flavin prenyltransferase: Tel_14085.
* 1-Hydroxy-2-methyl-2-butenyl 4-diphosphate => Dimethylallyl diphosphate. Dimethylallyl diphosphate + 2 Oxidized ferredoxin + H2O <=> 1-Hydroxy-2-methyl-2-butenyl 4-diphosphate + 2 Reduced ferredoxin + 2 H+ (R08210, EC 1.17.7.4). Catalysed by 4-hydroxy-3-methylbut-2-en-1-yl diphosphate reductase: ispH.
* trans,trans-Farnesyl diphosphate => di-trans,poly-cis-Undecaprenyl diphosphate. trans,trans-Farnesyl diphosphate + 8 Isopentenyl diphosphate <=> di-trans,poly-cis-Undecaprenyl diphosphate + 8 Diphosphate (R06447, EC 2.5.1.31). Catalysed by undecaprenyl diphosphate synthase: Tel_08045.
* trans,trans-Farnesyl diphosphate => all-trans-Octaprenyl diphosphate. trans,trans-Farnesyl diphosphate + 5 Isopentenyl diphosphate <=> all-trans-Octaprenyl diphosphate + 5 Diphosphate (R09248, EC 2.5.1.90). Catalysed by octaprenyl-diphosphate synthase: Tel_00775.

Compounds on the reference map, across all species:
Pyruvate; Acetyl-CoA; D-Glyceraldehyde 3-phosphate; Isopentenyl diphosphate; Dimethylallyl diphosphate; Acetoacetyl-CoA; Geranyl diphosphate; Geranylgeranyl diphosphate; (S)-3-Hydroxy-3-methylglutaryl-CoA; (R)-Mevalonate; trans,trans-Farnesyl diphosphate; (R)-5-Phosphomevalonate; (2E,6E)-Farnesol; (R)-5-Diphosphomevalonate; all-trans-Hexaprenyl diphosphate; cis-1,4-Polyisoprene; 2-trans,6-trans-Farnesal; all-trans-Nonaprenyl diphosphate; all-trans-Octaprenyl diphosphate; all-trans-Heptaprenyl diphosphate; Protein C-terminal S-farnesyl-L-cysteine; di-trans,poly-cis-Undecaprenyl diphosphate; Protein C-terminal S-farnesyl-L-cysteine methyl ester; Phytyl diphosphate; ditrans,polycis-Polyprenyl diphosphate; Polyprenol; 2-C-Methyl-D-erythritol 4-phosphate; 4-(Cytidine 5'-diphospho)-2-C-methyl-D-erythritol; 2-Phospho-4-(cytidine 5'-diphospho)-2-C-methyl-D-erythritol; 1-Deoxy-D-xylulose 5-phosphate; 2-C-Methyl-D-erythritol 2,4-cyclodiphosphate; 1-Hydroxy-2-methyl-2-butenyl 4-diphosphate; Isoprene; 2-cis,6-trans-Farnesyl diphosphate; all-trans-Decaprenyl diphosphate; trans,octacis-Decaprenyl diphosphate; Farnesylcysteine; 2-cis,6-cis-Farnesyl diphosphate; tritrans,heptacis-Undecaprenyl diphosphate; trans,polycis-Polyprenyl diphosphate; S-Farnesyl protein; trans,trans-Farnesyl phosphate; Isopentenyl phosphate; (R)-Mevalonate 3-phosphate; (R)-Mevalonate 3,5-bisphosphate; trans-Anhydromevalonate 5-phosphate

Related pathways:
* Glycolysis / Gluconeogenesis; Steroid biosynthesis; Ubiquinone and other terpenoid-quinone biosynthesis; Cysteine and methionine metabolism; Carotenoid biosynthesis; Sesquiterpenoid and triterpenoid biosynthesis
